2740518.4 (emmamglass/ProbioticsAndWomensHealth): Tryptophan metabolism
Organism: Pseudomonas faucium
19 reactions and 34 genes.
The model file names no subsystems; reactions are grouped by the subsystem or pathway that their identifiers have in BiGG, VMH, KEGG or MetaCyc, so a group may be only a fragment of its pathway.
The model names genes by KEGG entries, such as ppuh:B479_24380. These are probably homologs, not this organism's own genes.

1. 3-Hydroxykynurenamine:Oxygen Oxidoreductase(Deaminating)(Flavin-Containing), EC 1.4.3.4
   3-Hydroxykynurenamine + O2 -> Quinoline-4,8-diol + NH3 + H2O2  (cytosol)
   Genes: ppuh:B479_24380

2. 2-Aminomuconate Aminohydrolase, EC 3.5.99.5
   o-Aminomuconate + H2O -> 4-Oxalocrotonate + NH3  (cytosol)
   Genes: ctm:Cabther_A0369 or xba:C7S18_00565 or sufl:FIL70_14010 or crz:D1345_11505

3. 2-Amino-3-carboxymuconate semialdehyde carboxy-lyase, EC 4.1.1.45
   2-Amino-3-carboxymuconate semialdehyde + H+ -> 2-Aminomuconate semialdehyde + CO2  (cytosol)
   Genes: bxe:Bxe_C0650 or pfe:PSF113_3366 or sld:T261_7860

4. Hydorogen-peroxide:hydrogen-peroxide oxidoreductase, EC 1.11.1.21, 1.11.1.6
   2 3-Hydroxyanthranilate + 4 O2 -> 2 O2- + Cinnavalininate + 2 H2O2 + 2 H+  (cytosol)
   Genes: ppw:PputW619_5113 or ppt:PPS_0477 or mmaz:MmTuc01_2030 or ppg:PputGB1_2895 or sbh:SBI_02780 or ppg:PputGB1_2231

5. 3-Indoleacetonitrile aminohydrolase, EC 3.5.5.1
   3-Indoleacetonitrile + 2 H2O <-> NH3 + Indoleacetate  (cytosol)
   Genes: dar:Daro_3329

6. Indole-3-acetaldehyde:NAD+ oxidoreductase, EC 1.2.1.3
   H2O + NAD + Indoleacetaldehyde <-> NADH + 2 H+ + Indoleacetate  (cytosol)
   Genes: ppu:PP_5258 or palk:PSAKL28_23970 or bxe:Bxe_A0172 or care:LT85_0521 or cnc:CNE_BB1p05400 or rfr:Rfer_1025

7. Arylformamidase, EC 3.5.1.9
   N-Formylkynurenine + H2O <-> L-Kynurenine + Formate + H+  (cytosol)
   Genes: skr:BRX40_17820

8. Aryl-formylamine amidohydrolase, EC 3.5.1.9
   5-Hydroxy-N-formylkynurenine + H2O <-> 5-Hydroxykynurenine + Formate + H+  (cytosol)
   Genes: skr:BRX40_17820

9. N-Formylanthranilate amidohydrolase, EC 3.5.1.9
   Formylanthranilate + H2O <-> Formate + H+ + Anthranilate  (cytosol)
   Genes: skr:BRX40_17820

10. 5-Hydroxykynurenamine decarboxy-lyase, EC 4.1.1.28
   5-Hydroxykynurenine + H+ -> CO2 + 5-Hydroxykynurenamine  (cytosol)
   Genes: ppw:PputW619_2223

11. 5-Hydroxykynurenamine:Oxygen Oxidoreductase(Deaminating)(Flavin-Containing), EC 1.4.3.4
   5-Hydroxykynurenamine + O2 -> Quinoline-4,6-diol + NH3 + H2O2  (cytosol)
   Genes: ppuh:B479_24380

12. L-Tryptophan:oxygen 2-oxidoreductase(decarboxylating), EC 1.13.12.3
   O2 + L-Tryptophan -> Indole-3-acetamide + H2O + CO2  (cytosol)
   Genes: ag:AAA25852

13. Indole Acetamide Hydrolase, EC 3.5.1.4
   Indole-3-acetamide + H2O -> Indoleacetate + NH3  (cytosol)
   Genes: vei:Veis_0353 or ppw:PputW619_2551 or mvq:MYVA_1393 or rid:RIdsm_04316 or ppw:PputW619_2684 or lagg:B0E33_10030 or ppg:PputGB1_2215 or pput:L483_12885 or ppv:NJ69_11925

14. Aromatic-L-amino-acid decarboxylase, EC 4.1.1.105, 4.1.1.28
   L-Tryptophan + H+ -> CO2 + Tryptamine  (cytosol)
   Genes: ppw:PputW619_2223

15. Tryptamine:Oxygen Oxidoreductase(Deaminating), EC 1.4.3.22, 1.4.3.4, 1.4.3.6
   Tryptamine + H2O + O2 -> Indoleacetaldehyde + NH3 + H2O2  (cytosol)
   Genes: ppuh:B479_24380

16. 5-Hydroxy-L-tryptophan decarboxy-lyase, EC 4.1.1.28
   5-Hydroxy-L-tryptophan + H+ -> Serotonin + CO2  (cytosol)
   Genes: ppw:PputW619_2223

17. Serotonin Oxidase, EC 1.4.3.4
   Serotonin + H2O + O2 -> 5-Hydroxyindoleacetaldehyde + NH3 + H2O2  (cytosol)
   Genes: ppuh:B479_24380

18. 5-Hydroxyindoleacetaldehyde:NAD+ oxidoreductase, EC 1.2.1.3
   H2O + NAD + 5-Hydroxyindoleacetaldehyde <-> 5-Hydroxyindoleacetate + NADH + 2 H+  (cytosol)
   Genes: ppu:PP_5258 or palk:PSAKL28_23970 or bxe:Bxe_A0172 or care:LT85_0521 or cnc:CNE_BB1p05400 or rfr:Rfer_1025

19. 2-Oxoadipate Dehydrogenase Complex, EC 1.2.4.2, 1.8.1.4, 2.3.1.61
   NAD + CoA + 2-Oxoadipate <-> NADH + CO2 + Glutaryl-CoA  (cytosol)
   Genes: ppg:PputGB1_3760

Genes: vei:Veis_0353, ppw:PputW619_2551, mvq:MYVA_1393, rid:RIdsm_04316, ppw:PputW619_2684, lagg:B0E33_10030, ppg:PputGB1_2215, pput:L483_12885, ppv:NJ69_11925, ppuh:B479_24380, ctm:Cabther_A0369, xba:C7S18_00565, sufl:FIL70_14010, crz:D1345_11505, bxe:Bxe_C0650, pfe:PSF113_3366, sld:T261_7860, ppu:PP_5258, palk:PSAKL28_23970, bxe:Bxe_A0172, care:LT85_0521, cnc:CNE_BB1p05400, rfr:Rfer_1025, ppw:PputW619_5113, ppt:PPS_0477, mmaz:MmTuc01_2030, ppg:PputGB1_2895, sbh:SBI_02780, ppg:PputGB1_2231, dar:Daro_3329, skr:BRX40_17820, ag:AAA25852, ppw:PputW619_2223, ppg:PputGB1_3760